One subsystem of AGORA2 Coprobacillus sp 29 1, a genome-scale metabolic model of Coprobacillus sp 29 1, version 2.01: 10 reactions and 12 genes.

1. Acetyl Coenzyme A C-Acetyltransferase, EC 2.3.1.9
   2 Acetyl-CoA <-> Acetoacetyl-CoA + CoA  (cytosol)

2. anthranilate synthase, EC 4.1.3.27
   chorismate + L-glutamine -> anthranilate + L-glutamate + H+ + Pyruvate  (cytosol)
   Genes: 469596.3.2069_1.peg or 469596.3.2070_2.peg

3. anthranilate phosphoribosyltransferase, EC 2.4.2.18
   anthranilate + 5-Phospho-alpha-D-ribose 1-diphosphate -> Diphosphate + N-(5-Phospho-D-ribosyl)anthranilate  (cytosol)
   Genes: 469596.3.2071_5.peg

4. phosphoribosylanthranilate isomerase, EC 5.3.1.24
   N-(5-Phospho-D-ribosyl)anthranilate <-> 1-(2-Carboxyphenylamino)-1-deoxy-D-ribulose 5-phosphate  (cytosol)
   Genes: 469596.3.2073_6.peg

5. indole-3-glycerol-phosphate synthase, EC 4.1.1.48
   1-(2-Carboxyphenylamino)-1-deoxy-D-ribulose 5-phosphate + H+ -> C-(3-Indolyl)-glycerol 3-phosphate + CO2 + H2O  (cytosol)
   Genes: 469596.3.2072_9.peg

6. tryptophan synthase (indoleglycerol phosphate), EC 4.2.1.20
   C-(3-Indolyl)-glycerol 3-phosphate + L-serine -> Glyceraldehyde 3-phosphate + H2O + L-tryptophan  (cytosol)
   Genes: 469596.3.2074_11.peg or 469596.3.2075_10.peg

7. tryptophan transaminase, EC 2.6.1.27
   2-Oxoglutarate + L-tryptophan <-> L-glutamate + Indolepyruvate  (cytosol)
   Genes: 469596.3.peg.3055

8. tryptophan synthase (indoleglycerol phosphate), EC 4.1.2.8, 4.2.1.20
   C-(3-Indolyl)-glycerol 3-phosphate -> Glyceraldehyde 3-phosphate + Indole  (cytosol)
   Genes: 469596.3.peg.2074 and 469596.3.peg.2075

9. tryptophan synthase (indole), EC 4.2.1.122, 4.2.1.20
   Indole + L-serine -> H2O + L-tryptophan  (cytosol)
   Genes: 469596.3.peg.2074 and 469596.3.peg.2075

10. anthranilate synthase 2, EC 4.1.3.27
   chorismate + Ammonium -> anthranilate + H2O + H+ + Pyruvate  (cytosol)
   Genes: 469596.3.peg.2069 and 469596.3.peg.2070

Genes: 469596.3.2071_5.peg, 469596.3.2069_1.peg, 469596.3.2070_2.peg, 469596.3.peg.2069, 469596.3.peg.2070, 469596.3.2072_9.peg, 469596.3.2073_6.peg, 469596.3.2074_11.peg, 469596.3.2075_10.peg, 469596.3.peg.2074, 469596.3.peg.2075, 469596.3.peg.3055

Subsystem: Tryptophan metabolism